Organism: Kiloniella litopenaei. Proteins placed by automatic annotation (unreviewed entries).

Sub-pathway: lipid IV(A) from (3R)-3-hydroxytetradecanoyl-[acyl-carrier-protein] and UDP-N-acetyl-alpha-D-glucosamine
Step 1 of 6: acyl-[acyl-carrier-protein]--UDP-N-acetylglucosamine O-acyltransferase (EC 2.3.1.129). Genes: lpxA (WH95_07580, A0A0M2R777)
  a (3R)-hydroxyacyl-[ACP] + UDP-N-acetyl-alpha-D-glucosamine = a UDP-3-O-[(3R)-3-hydroxyacyl]-N-acetyl-alpha-D-glucosamine + holo-[ACP] [RHEA:67812]
Step 2 of 6: UDP-3-O-acyl-N-acetylglucosamine deacetylase (EC 3.5.1.108). Genes: lpxC (WH95_03995, A0A0M2RDB9)
  a UDP-3-O-[(3R)-3-hydroxyacyl]-N-acetyl-alpha-D-glucosamine + H2O = a UDP-3-O-[(3R)-3-hydroxyacyl]-alpha-D-glucosamine + acetate [RHEA:67816]
Step 6 of 6: tetraacyldisaccharide 4'-kinase (EC 2.7.1.130). Genes: lpxK (WH95_04985, A0A0M2R7D6)
  a lipid A disaccharide + ATP = a lipid IVA + ADP + H(+) [RHEA:67840]

Pathway: lipid IV(A) biosynthesis (glycolipid biosynthesis) in Kiloniella litopenaei.
